Organism: Mariniphaga sediminis. Proteins placed by automatic annotation (unreviewed entries).

Other members. Genes: accC (D1164_21395, A0A399CTU5)

Pathway: malonyl-CoA biosynthesis (lipid metabolism) in Mariniphaga sediminis.
